Pathway: Phosphonate and phosphinate metabolism - Sturnira hondurensis
KEGG pathway shon00440
Organism: Sturnira hondurensis (Eukaryotes > Animals > Mammals > Chiroptera)
Derived from the reference map by orthology, which does not show that the pathway is active here.
Class: Metabolism > Metabolism of other amino acids

Reactions
- 2-Aminoethylphosphonate => CMP-2-aminoethylphosphonate. CTP + 2-Aminoethylphosphonate <=> Diphosphate + CMP-2-aminoethylphosphonate (R04247, EC 2.7.7.14). Catalysed by ethanolamine-phosphate cytidylyltransferase: PCYT2 (119002734).
- CMP-2-aminoethylphosphonate => Diacylglyceryl-2-aminoethylphosphonate. CMP-2-aminoethylphosphonate + 1,2-Diacyl-sn-glycerol <=> CMP + Diacylglyceryl-2-aminoethylphosphonate (R04920, EC 2.7.8.1). Catalysed by ethanolaminephosphotransferase: SELENOI (119001365); choline/ethanolamine phosphotransferase: CEPT1 (118981913).
- N-Trimethyl-2-aminoethylphosphonate => CMP-N-trimethyl-2-aminoethylphosphonate. CTP + N-Trimethyl-2-aminoethylphosphonate <=> Diphosphate + CMP-N-trimethyl-2-aminoethylphosphonate (R02590, EC 2.7.7.15). Catalysed by choline-phosphate cytidylyltransferase: PCYT1A (118980953), PCYT1B (118997059).
- CMP-N-trimethyl-2-aminoethylphosphonate => Diacylglyceryl-N-trimethyl-2-aminoethylphosphonate. CMP-N-trimethyl-2-aminoethylphosphonate + 1,2-Diacyl-sn-glycerol <=> CMP + Diacylglyceryl-N-trimethyl-2-aminoethylphosphonate (R04922, EC 2.7.8.2). Catalysed by diacylglycerol cholinephosphotransferase: CHPT1 (119002255); choline/ethanolamine phosphotransferase: CEPT1.
